Organism: Anaerosphaera multitolerans. Proteins placed by automatic annotation (unreviewed entries).

Member: UDP-N-acetylglucosamine diphosphorylase (EC 2.7.7.23); glucosamine-1-phosphate N-acetyltransferase (EC 2.3.1.157). Genes: glmU (EF514_04360, A0A437S7R6)
  N-acetyl-alpha-D-glucosamine 1-phosphate + UTP + H(+) = UDP-N-acetyl-alpha-D-glucosamine + diphosphate [RHEA:13509]
  alpha-D-glucosamine 1-phosphate + acetyl-CoA = N-acetyl-alpha-D-glucosamine 1-phosphate + CoA + H(+) [RHEA:13725]

Pathway: LPS lipid A biosynthesis (bacterial outer membrane biogenesis) in Anaerosphaera multitolerans.
